# OBART09G04870 targets (part 4 of 7)

Organism: Oryza barthii
Source: PlantRegMap
Method: promoter scan with the factor's binding motif, no further support

Genes with the motif in their promoter, continued:
OBART05G09380, OBART09G19500, OBART04G21150, OBART03G01140, OBART09G06150, OBART03G16840, OBART01G21640, OBART01G32330, OBART07G11470, EPlOBAG00000001958, OBART02G17140, OBART01G39960, OBART05G11300, OBART05G21650, OBART07G01060, OBART09G13840, OBART03G36860, OBART12G15570, OBART03G33390, OBART07G22450, OBART12G08060, OBART04G22210, OBART06G03520, OBART03G09680, OBART09G07070,
OBART01G16010, OBART03G24980, OBART08G18210, OBART04G17950, OBART01G33150, OBART02G10020, OBART09G09960, OBART03G05190, OBART08G23160, OBART12G06550, OBART01G34190, OBART10G02020, OBART12G14170, OBART11G16280, OBART06G24130, OBART07G21920, OBART12G04720, OBART04G21190, OBART02G03140, OBART07G19040, OBART12G02980, OBART08G23900, OBART12G18420, OBART03G26600, OBART05G12850,
OBART02G12020, OBART05G09640, OBART02G10480, OBART08G01530, OBART05G01110, OBART07G05350, OBART11G14290, OBART05G08180, OBART03G01710, OBART11G17550, OBART10G03080, OBART03G13880, OBART01G03870, OBART07G01770, OBART06G04060, OBART01G32470, OBART09G04720, OBART09G00260, OBART09G16380, OBART09G06330, OBART01G38300, OBART12G04900, OBART06G21260, OBART04G04540, OBART05G25480,
OBART03G40480, OBART10G11830, OBART06G05140, EPlOBAG00000000432, OBART03G36460, OBART01G42740, OBART01G25190, OBART02G18860, EPlOBAG00000002002, OBART10G09610, OBART04G11850, OBART09G10720, OBART01G21740, OBART03G31190, OBART01G37410, OBART06G05490, OBART07G03150, OBART01G42100, OBART03G27610, OBART06G24770, OBART03G11740, OBART12G16090, OBART02G30330, OBART06G00010, OBART01G14990,
OBART10G15090, OBART03G14750, OBART05G06370, EPlOBAG00000001235, OBART01G19640, OBART05G26160, OBART12G16650, OBART09G09220, OBART06G23460, OBART09G07270, OBART10G12470, OBART08G21490, OBART10G16050, OBART03G12110, OBART07G03930, OBART01G16470, OBART05G03970, OBART03G40540, OBART05G04780, OBART03G35980, OBART06G00710, OBART02G08070, OBART02G20230, OBART08G20100, OBART05G24370,
OBART01G15960, OBART01G09060, OBART09G11970, OBART03G06360, OBART03G25750, OBART05G08500, OBART02G04610, OBART04G04750, OBART03G04570, OBART09G06850, OBART11G08600, OBART05G07180, OBART02G30160, OBART05G15290, OBART06G16800, OBART12G13230, OBART12G16660, OBART02G31160, OBART01G15490, OBART12G15510, OBART10G01020, OBART06G12040, OBART02G27000, OBART04G15630, OBART04G21840,
OBART08G00850, OBART03G36150, OBART09G07910, OBART10G08360, OBART07G04140, OBART08G10030, EPlOBAG00000000465, OBART10G13920, OBART10G19460, OBART04G16230, OBART12G04110, OBART01G24710, OBART04G12960, OBART03G18250, OBART09G02670, OBART11G06380, OBART03G23270, OBART02G04830, OBART01G17060, OBART06G05660, OBART01G26990, OBART02G12450, OBART03G13840, OBART07G06510, OBART04G10520,
OBART02G01390, OBART08G21030, OBART04G09760, OBART03G29710, OBART07G13580, OBART03G10450, OBART02G08800, OBART01G27500, OBART01G41800, OBART06G17440, OBART07G08540, OBART02G15210, OBART06G24750, OBART07G00900, OBART03G28190, OBART05G15630, OBART03G15940, OBART07G12110, OBART02G29720, OBART12G10930, OBART01G12050, OBART01G21830, OBART02G02410, OBART07G03680, OBART04G07840,
OBART08G00160, OBART05G24870, OBART07G03390, OBART04G29180, OBART07G16590, OBART04G24730, OBART02G14520, OBART03G38380, OBART06G10390, OBART10G14310, OBART11G14220, OBART06G18180, OBART04G18600, OBART03G26670, OBART01G32420, OBART03G33860, OBART01G34550, OBART08G04820, OBART09G20080, OBART08G14990, OBART04G30080, OBART10G15550, OBART11G02290, OBART06G15270, OBART01G37930,
OBART06G02940, OBART09G11920, OBART01G33160, OBART12G08900, OBART08G17720, OBART02G20310, OBART01G07800, OBART10G13490, OBART01G01180, OBART08G14000, OBART04G10630, OBART02G13740, OBART10G07130, OBART04G23550, OBART11G00580, OBART08G03230, OBART04G07780, OBART03G40740, OBART03G22610, OBART03G22660, OBART10G09130, OBART09G05630, OBART04G06220, OBART05G20530, OBART12G17380,
OBART03G24010, OBART02G24040, OBART04G22520, OBART05G17330, OBART04G04110, OBART03G19300, OBART02G31870, OBART02G21220, OBART10G09110, OBART11G08620, OBART05G18220, OBART09G15970, OBART01G34510, OBART01G34420, OBART11G20020, OBART03G25880, OBART03G17330, OBART08G00880, OBART10G10600, OBART08G19820, OBART11G07830, OBART04G06260, OBART01G09530, OBART05G17900, OBART08G16840,
OBART01G37500, EPlOBAG00000002574, OBART04G22380, OBART05G19710, OBART02G25930, OBART03G38000, OBART04G16850, OBART02G29450, OBART03G40800, OBART04G18960, OBART04G00930, OBART03G14160, OBART05G19790, OBART03G05910, OBART04G21330, OBART05G00770, OBART10G10530, OBART01G06190, OBART01G02540, OBART08G15250, OBART10G05840, OBART08G15810, OBART01G11330, OBART08G08970, OBART08G18780,
OBART12G19690, OBART03G35540, OBART04G10300, OBART11G05520, OBART01G28670, OBART01G04400, OBART05G18070, OBART03G11550, OBART04G25100, OBART08G09420, OBART12G19730, OBART01G29970, OBART04G27490, OBART03G41210, OBART12G18190, OBART12G01470, OBART05G01010, OBART03G06820, OBART12G10180, OBART06G25370, OBART07G14050, OBART10G15520, OBART10G19610, OBART10G14240, OBART03G25740,
OBART04G03210, OBART02G34520, OBART02G29590, OBART08G07670, OBART04G21700, OBART03G21660, OBART03G22090, OBART01G23820, OBART02G00750, OBART01G02590, OBART03G32680, OBART04G00600, OBART05G25340, OBART03G11100, OBART02G25220, OBART06G02370, OBART04G11420, OBART10G11050, OBART03G10380, OBART08G05620, OBART02G11910, OBART08G23110, OBART05G25760, OBART07G19970, OBART10G01700,
OBART01G37620, OBART07G22310, OBART07G11900, OBART07G17140, OBART06G08290, OBART01G05250, OBART06G17840, OBART02G32630, OBART07G05510, OBART03G01720, OBART12G15810, OBART11G16620, OBART04G09380, OBART03G14790, OBART04G25490, OBART02G00620, OBART04G07880, OBART02G01170, OBART06G18550, OBART12G18240, OBART08G09080, OBART03G20170, OBART03G27530, OBART05G13550, OBART12G14360,
OBART05G19080, OBART12G17240, OBART12G13830, OBART03G16610, OBART03G29370, OBART11G08860, OBART08G08140, OBART04G11280, OBART03G15660, OBART08G16110, OBART02G13270, OBART05G20910, OBART02G28310, OBART09G03660, OBART10G10290, OBART05G19940, OBART10G12600, OBART03G37270, OBART05G02830, OBART07G13930, OBART03G29940, OBART10G08300, OBART09G17010, OBART04G13340, OBART03G06280,
OBART08G23510, OBART01G30420, OBART05G16140, OBART12G11120, OBART04G05890, OBART12G05730, OBART03G33650, OBART12G09450, OBART06G10330, OBART08G03380, OBART05G23010, OBART05G05340, OBART07G00780, OBART12G06710, OBART06G16540, OBART05G04770, OBART12G17230, OBART07G21890, OBART12G15790, OBART01G07940, OBART05G04150, OBART10G14230, OBART03G36820, OBART12G14880, OBART09G00530,
OBART01G10480, OBART05G12910, OBART05G02680, OBART07G16480, OBART06G14620, OBART08G04850, OBART03G22860, OBART05G24930, OBART10G06430, OBART04G28130, OBART03G16660, OBART07G12140, OBART03G39330, OBART02G23380, OBART02G11420, OBART02G06950, OBART09G03450, OBART01G40530, OBART05G07300, OBART02G32270, OBART06G11700, OBART02G27470, OBART11G05210, EPlOBAG00000000238, OBART01G30700,
OBART03G29090, OBART07G05700, OBART04G26350, OBART04G30370, OBART03G39600, OBART04G18660, OBART05G00720, OBART06G11950, OBART09G18840, OBART02G35350, OBART06G18370, OBART04G30070, OBART01G01960, OBART08G01310, OBART06G12130, OBART12G00480, OBART02G32200, OBART09G08480, OBART09G03180, OBART11G05650, OBART04G00540, OBART05G02280, OBART09G12950, OBART02G21590, OBART01G19500,
OBART06G06460, OBART02G21940, OBART04G10130, OBART01G00940, OBART04G19760, OBART04G18300, OBART10G19620, OBART02G00340, OBART08G21160, OBART10G17210, OBART09G11850, OBART08G07290, OBART09G14270, OBART11G09560, OBART04G03330, OBART03G36230, OBART03G36970, OBART07G08510, OBART05G11150, OBART03G14250, OBART07G13970, OBART03G15780, OBART03G08550, OBART07G23310, OBART03G13600,
OBART05G12390, OBART03G04590, OBART06G22250, OBART10G17090, OBART02G03150, OBART01G24900, OBART03G13970, OBART02G21060, OBART02G22520, OBART09G20260, OBART01G20260, OBART07G23670, OBART03G19850, OBART11G15010, OBART05G18090, OBART06G27260, OBART01G35110, OBART02G31720, OBART01G38930, OBART01G02640, OBART06G12080, OBART11G00220, OBART08G12580, OBART01G36490, OBART08G22020,
OBART05G17490, OBART02G17930, OBART01G43880, OBART05G19230, OBART08G06090, OBART01G10910, OBART04G07460, OBART04G27310, OBART02G31780, OBART01G24430, OBART06G05340, OBART01G41860, OBART09G16620, OBART01G00460, OBART01G06370, OBART04G09560, OBART07G00690, OBART01G24690, OBART08G17070, EPlOBAG00000000756, OBART09G08230, OBART04G06590, OBART03G09070, OBART07G25130, OBART07G18710,
OBART09G10030, OBART12G03710, OBART02G12140, OBART08G15720, OBART03G14050, OBART02G12240, OBART05G26050, OBART03G39320, OBART07G12830, OBART09G03850, OBART04G27030, OBART03G34350, OBART01G12900, OBART01G06990, OBART06G08790, OBART02G36320, OBART01G38130, OBART01G03510, OBART07G19140, OBART06G06090, OBART11G18630, OBART04G28630, OBART03G38030, OBART01G10990, OBART08G05600,
EPlOBAG00000000241, OBART01G04350, OBART04G00990, OBART08G15350, OBART05G13790, OBART02G36280, OBART10G06020, OBART02G23400, OBART06G05310, OBART04G11300, OBART01G45210, OBART02G36560, OBART03G38320, OBART08G18590, OBART06G04140, OBART04G18350, OBART01G37380, OBART02G06380, OBART07G23680, OBART10G17050, OBART06G15080, OBART06G00680, OBART01G09020, EPlOBAG00000002549, OBART04G28580,
OBART06G03420, OBART08G10080, OBART02G30350, OBART08G12790, OBART03G07720, OBART03G38100, OBART01G06420, OBART07G07780, OBART03G36680, OBART07G20420, OBART07G08340, OBART10G18700, OBART05G04500, OBART05G12970, OBART09G01280, OBART02G20390, OBART02G36770, OBART10G12690, OBART01G04540, OBART02G29660, OBART02G23190, OBART01G38490, OBART02G24310, OBART03G34030, OBART03G34410,
OBART08G22070, OBART02G37630, OBART05G12790, OBART08G14250, OBART01G08850, OBART04G29560, OBART11G03200, OBART06G19980, OBART01G24210, OBART02G17660, OBART03G23710, OBART12G17810, OBART08G06400, OBART08G13920, OBART03G39140, OBART03G32330, OBART12G19180, OBART04G09080, OBART03G09790, OBART09G18100, OBART11G18940, OBART04G21530, OBART11G03270, OBART03G23940, OBART12G17770,
OBART12G13870, OBART02G20360, OBART11G07210, OBART03G35010, OBART05G28030, OBART03G24420, OBART02G10600, OBART08G07630, OBART10G15060, OBART07G21330, OBART01G11280, OBART07G01950, OBART06G03990, OBART09G19120, OBART11G20510, OBART06G23350, OBART03G27510, OBART01G45910, OBART02G09920, OBART09G15120, OBART08G22700, OBART05G15780, OBART01G12510, OBART11G20670, OBART04G12390,
OBART08G19500, OBART07G26150, OBART09G11380, OBART09G03630, OBART02G33270, OBART11G20340, OBART05G20080, OBART04G06240, OBART11G06660, OBART07G06620, OBART06G02810, OBART08G22540, OBART01G32740, OBART01G16040, OBART09G10500, OBART12G16000, OBART05G07100, OBART01G25620, OBART12G06640, OBART10G15400, OBART04G16140, EPlOBAG00000001435, OBART04G29880, OBART03G00620, OBART03G30430,
OBART09G07970, OBART11G14270, OBART12G15220, OBART06G05290, OBART07G22160, OBART02G24540, OBART07G17280, OBART02G23200, OBART10G00770, OBART01G41460, OBART04G20230, OBART03G32170, OBART10G12150, OBART10G08150, OBART07G22590, OBART07G20800, OBART03G24760, OBART06G27320, OBART05G20280, OBART10G12960, OBART01G15760, OBART05G13830, OBART09G03910, OBART06G13030, OBART02G02580,
OBART07G18310, OBART06G07130, OBART12G04260, OBART02G27260, OBART09G15640, OBART08G16130, OBART07G14760, OBART03G28050, OBART10G18020, OBART02G16000, OBART10G09140, OBART10G07070, OBART05G08690, OBART08G13010, OBART10G14440, OBART03G37900, OBART08G17680, OBART07G21880, OBART07G14450, OBART11G04080, OBART02G05900, OBART06G26040, OBART02G19150, OBART01G16760, OBART05G12940,
OBART07G00150, OBART10G02440, OBART12G16530, OBART12G17580, OBART08G03870, OBART12G09840, OBART03G01180, OBART01G33400, OBART08G18600, OBART02G20650, OBART11G09400, OBART11G04430, OBART01G44190, OBART02G04120, OBART07G03910, OBART07G14210, OBART05G07290, OBART05G07010, OBART07G09090, OBART02G35980, OBART12G12140, OBART10G16280, OBART04G20180, OBART02G37640, OBART04G03610,
OBART01G35640, OBART08G17140, OBART08G24060, OBART06G05070, OBART08G15310, EPlOBAG00000000029, OBART10G09360, OBART06G11070, OBART10G13870, OBART04G27000, OBART02G19430, OBART10G14060, OBART12G18630, OBART03G39470, OBART01G13700, OBART09G20520, OBART05G20190, EPlOBAG00000002152, OBART06G23530, OBART03G27420, OBART12G07160, OBART05G17460, OBART04G01950, OBART02G35000, OBART07G23320,
OBART10G11400, OBART03G19150, OBART07G21690, OBART11G06810, OBART06G18770, OBART05G21110, OBART06G04270, OBART12G00960, OBART10G08570, OBART03G33870, OBART07G08870, OBART09G12100, OBART11G02640, OBART07G18020, OBART02G35530, OBART08G03190, OBART09G10010, OBART02G08760, OBART04G08650, OBART02G32660, OBART01G12480, OBART12G18090, OBART01G23360, OBART01G45090, OBART02G33240,
OBART02G06990, EPlOBAG00000001946, OBART03G05290, OBART03G40430, OBART12G18450, OBART01G08630, OBART08G15770, OBART06G27400, OBART10G17690, OBART07G24140, OBART05G16430, OBART06G20810, OBART06G18240, OBART01G44640, OBART04G22560, OBART01G15200, OBART02G35670, OBART08G14150, OBART08G13220, EPlOBAG00000000395, OBART11G09460, OBART07G19160, OBART03G00190, OBART06G18390, OBART04G03010,
OBART06G07430, OBART01G03080, OBART11G18620, OBART10G11250, OBART01G02310, OBART06G10270, OBART04G25190, OBART05G21850, OBART09G05470, OBART01G18140, OBART06G20420, OBART08G21790, OBART03G01290, OBART11G02800, OBART10G18970, OBART02G12090, OBART08G22420, OBART12G15770, OBART03G27560, OBART07G21590, OBART06G02260, OBART09G16020, OBART01G11920, OBART03G18050, OBART09G08740,
OBART09G14680, OBART11G22860, OBART07G11510, OBART06G08470, OBART05G26720, OBART02G11110, OBART09G10090, OBART10G03750, OBART01G34300, OBART10G15050, OBART07G04650, OBART04G14350, OBART08G09770, OBART07G15030, OBART01G02810, OBART03G28280, OBART01G23230, OBART02G23450, OBART05G01230, OBART03G32800, OBART06G11210, OBART02G02560, OBART09G14980, OBART08G05110, OBART02G28840,
OBART12G14250, OBART10G19720, OBART04G29400, OBART01G23800, OBART01G07000, OBART07G05550, OBART06G21740, OBART04G28410, OBART06G26760, OBART01G44580, OBART04G14940, OBART04G25640, OBART03G28720, OBART07G21370, OBART05G09580, OBART04G05430, OBART04G09120, OBART04G07700, OBART06G09120, OBART02G37120, OBART03G33260, OBART06G20580, OBART05G01260, OBART11G05680, OBART02G13900,
OBART10G16850, OBART08G01180, OBART09G18220, OBART09G01190, OBART10G06610, OBART01G23770, OBART09G20100, OBART09G15400, OBART04G00550, OBART11G23640, OBART05G10820, OBART09G03080, OBART05G20820, OBART03G37250, OBART04G06110, OBART03G37600, OBART02G04560, OBART06G17320, OBART03G05390, OBART03G16450, OBART03G15310, OBART02G09550, OBART06G11040, OBART11G05350, OBART03G34310,
OBART03G12460, OBART08G07010, OBART08G15870, OBART08G10190, OBART08G14420, OBART12G07410, OBART10G08240, OBART05G27240, OBART02G28380, OBART05G11550, OBART06G28240, OBART03G14910, OBART06G23500, OBART05G03550, OBART05G23760, OBART08G23180, OBART04G18870, OBART05G01890, OBART03G04840, OBART01G44040, OBART02G27250, OBART03G05850, OBART03G28040, OBART01G37990, OBART01G00890,
OBART03G36160, OBART01G30790, OBART09G19740, OBART06G07680, OBART04G17850, OBART09G12890, OBART07G18270, OBART01G06840, OBART05G17390, OBART11G15260, OBART03G19490, OBART04G26850, OBART09G01660, OBART06G22480, OBART05G24300, OBART10G04540, OBART03G23070, OBART02G11490, OBART11G19130, OBART08G09240, OBART09G01570, OBART05G18690, OBART07G09420, OBART05G11670, OBART06G14790,
OBART11G18860, OBART01G37200, OBART08G10180, OBART12G06970, OBART06G18670, OBART02G28850, OBART10G08270, EPlOBAG00000002407, OBART05G27430, OBART04G29650, OBART09G07870, OBART03G24130, OBART12G15580, OBART06G25260, OBART01G16460, OBART09G13270, OBART10G10960, OBART11G20070, OBART12G01450, OBART06G04930, OBART02G22490, OBART01G38960, OBART11G06120, OBART01G00880, OBART02G14830,
OBART01G45120, EPlOBAG00000000205, OBART02G01710, OBART01G33180, OBART04G09720, OBART01G45450, OBART09G04510, OBART01G31210, OBART01G13420, OBART04G13720, OBART08G03610, OBART03G23990, EPlOBAG00000000070, OBART10G17850, OBART01G44130, OBART04G16490, OBART09G14700, OBART03G05110, OBART07G04370, OBART09G02840, OBART12G19090, OBART05G17690, OBART10G00530, OBART03G06220, OBART05G08780,
OBART03G26760, OBART06G02830, OBART10G13760, OBART03G17490, OBART06G06290, OBART04G25040, OBART12G08150, OBART03G18710, OBART10G15190, OBART01G25410, OBART01G42620, OBART07G22660, OBART02G00720, OBART01G40850, OBART08G20750, OBART08G13660, OBART01G31180, OBART03G09120, OBART02G10720, OBART10G14220, OBART08G15170, OBART07G23810, OBART01G12500, OBART04G12140, OBART10G13220,
OBART02G05800, OBART06G09680, OBART03G23500, OBART07G27130, OBART03G02160, OBART01G44160, OBART07G04310, OBART03G06790, OBART02G19760, OBART11G04800, OBART10G01230, OBART09G13140, OBART06G05640, OBART01G39800, OBART08G06440, OBART03G33410, OBART01G06000, OBART08G23360, OBART03G18500, OBART07G13820, OBART12G02410, OBART01G03690, OBART06G12820, OBART09G02160, OBART09G08340,
OBART03G29000, OBART05G20480, OBART08G22190, OBART03G25570, OBART12G07190, OBART06G08980, OBART03G07290, OBART09G14830, OBART01G22770, OBART07G23860, OBART05G09460, OBART05G05540, OBART03G22740, OBART10G01280, OBART11G23350, OBART01G41430, OBART12G10600, OBART02G18260, OBART06G09570, OBART12G19340, OBART10G08440, OBART07G11310, OBART02G34420, OBART11G01820, OBART08G07810,
OBART04G20070, OBART10G16900, OBART04G17280, EPlOBAG00000000231, OBART01G08930, OBART06G04760, OBART10G01640, OBART02G21500, OBART08G14600, OBART02G06700, OBART09G19690, OBART09G15420, OBART10G00630, OBART05G15670, OBART06G01110, OBART07G07070, OBART04G28790, OBART08G01850, OBART04G19650, OBART04G28170, OBART01G09230, OBART01G41740, OBART04G18570, OBART08G10630, OBART02G07480,
OBART03G17520, OBART06G28120, OBART05G08720, OBART06G17830, OBART01G14950, OBART12G03950, OBART06G22020, OBART11G01330, OBART08G04310, OBART06G00060, OBART09G13640, OBART08G04160, OBART03G04280, OBART05G22370, OBART07G16290, OBART01G05690, OBART09G16910, OBART03G37070, EPlOBAG00000001558, OBART01G14820, OBART04G27040, OBART03G02920, OBART05G05440, OBART03G15930, OBART01G19260,
OBART01G18070, OBART02G20180, OBART11G06430, OBART12G16150, OBART04G27870, OBART06G05260, OBART06G04210, OBART09G03040, OBART08G01980, OBART02G07200, OBART03G04340, OBART11G19600, OBART02G28520, OBART06G17900, OBART09G15080, OBART05G14080, OBART01G06540, OBART05G05590, OBART05G19350, OBART03G22500, OBART11G06260, OBART06G23040, OBART07G14790, OBART12G08130, OBART02G23740,
OBART12G12440, OBART03G06500, OBART03G07710, OBART03G01280, OBART02G05530, OBART04G16070, OBART03G37940, OBART02G09660, OBART04G30380, OBART03G23770, OBART09G15930, OBART01G35360, OBART07G05900, OBART04G23090, OBART03G40090, OBART06G20000, OBART01G21170, OBART03G40470, OBART07G02220, OBART02G35490, OBART09G07920, OBART06G26800, OBART06G27690, OBART02G00730, OBART10G06900,
OBART02G03100, OBART02G31320, OBART08G19860, OBART07G03320, OBART06G01210, OBART11G17050, OBART03G31600, OBART04G29900, OBART09G15040, OBART04G07900, OBART01G26560, OBART03G06810, OBART01G07810, OBART03G04090, OBART05G21060, OBART05G17860, OBART02G25880, OBART10G09860, OBART06G08670, OBART07G02540, OBART01G09840, OBART09G13400, OBART01G14970, OBART11G19280, OBART07G23170,
OBART11G16640, OBART07G20570, OBART04G06030, OBART10G04740, OBART01G01430, OBART10G09050, OBART04G00470, OBART03G13430, OBART01G42750, OBART02G12890, OBART07G27210, OBART01G17450, OBART08G01130, OBART08G21970, OBART11G18150, OBART12G09120, OBART02G25750, OBART08G20170, OBART02G11330, OBART07G06320, OBART03G06080, OBART05G01180, OBART08G22760, OBART04G02210, OBART09G05650,
EPlOBAG00000002568, OBART08G20250, OBART09G09000, OBART02G01760, OBART01G12670, OBART01G41300, OBART08G21010, OBART05G10070, OBART03G28000, OBART02G36510, OBART04G30770, OBART03G25340, OBART07G19890, OBART09G01440, OBART07G24170, OBART03G27470, OBART10G04420, OBART08G14290, OBART12G16370, OBART02G26480, OBART10G05390, OBART06G06500, OBART03G36760, OBART05G08560, OBART01G39070,
OBART04G06060, OBART02G14700, OBART04G01000, OBART11G14200, OBART03G05530, OBART12G17410, OBART01G11580, OBART06G26160, OBART06G19690, OBART01G03480, OBART08G22490, OBART02G38110, OBART05G02720, OBART02G02640, OBART05G17380, OBART11G11030, OBART02G37730, OBART03G39020, OBART11G20310, OBART08G01300, OBART06G13010, OBART09G17350, OBART02G14900, LSM5, OBART08G00950,
OBART07G22050, OBART01G32460, OBART01G39850, OBART02G12720, OBART06G01230, OBART12G17700, EPlOBAG00000001949, OBART07G24230, EPlOBAG00000000492, OBART03G31650, OBART02G37200, OBART04G11070, OBART05G27120, OBART08G18320, OBART09G04680, OBART10G08070, OBART03G10410, OBART05G14980, OBART11G20540, OBART08G14830, OBART02G19980, OBART02G29420, OBART02G14300, OBART01G03970, OBART01G21020,
OBART07G06980, OBART01G41510, OBART01G18460, OBART10G00700, OBART05G01850, OBART02G21880, OBART10G08490, OBART01G03140, OBART02G14200, OBART10G18130, OBART02G14530, OBART07G17770, OBART01G05550, OBART02G34090, OBART07G15780, OBART06G08970, OBART06G03280, OBART04G11780, OBART07G02070, OBART01G36720, OBART03G25720, OBART01G25510, OBART03G06420, OBART08G15830, OBART04G16870,
OBART01G29110, OBART07G13450, OBART01G03100, OBART03G34340, OBART09G09320, OBART12G18310, OBART05G03660, OBART02G10570, OBART02G12710, OBART02G37320, OBART08G11600, OBART10G13010, OBART12G18740, OBART03G20690, OBART07G09720, OBART09G12220, OBART07G13120, OBART02G02830, OBART10G02570, OBART01G09140, OBART12G02000, OBART03G40340, OBART06G25410, OBART10G14700, OBART05G11680,
OBART11G17330, OBART06G22550, OBART03G32510, OBART03G10020, OBART05G23910, OBART12G16560, EPlOBAG00000001864, OBART09G07840, OBART10G06060, OBART01G26000, OBART12G00790, OBART07G01570, OBART01G16610, OBART06G05910, OBART02G18180, OBART07G10830, OBART04G29470, OBART07G05880, OBART11G19740, OBART05G10550, OBART03G22670, OBART04G17430, EPlOBAG00000000712, OBART02G06100, OBART09G11410,
OBART12G17520, OBART03G16290, OBART04G26480, OBART05G24740, OBART06G00560, OBART10G04180, OBART03G25190, OBART06G23870, OBART02G11210, OBART08G20880, OBART03G29140, OBART04G02350, OBART09G06140, OBART11G00750, OBART11G22660, OBART02G28740, OBART11G07800, OBART02G17070, OBART06G25190, OBART11G13250, OBART10G13690, OBART08G03320, OBART05G05030, OBART05G18660, OBART02G20920,
OBART04G18220, OBART08G18040, OBART06G07720, OBART03G11090, OBART04G01290, OBART01G25110, OBART09G09420, OBART07G26110, OBART01G12870, OBART01G40340, OBART12G15100, OBART10G18000, OBART09G07450, OBART03G32210, OBART09G17480, OBART08G07070, OBART02G26690, OBART01G44990, OBART01G13800, OBART07G18030, OBART02G00580, OBART02G15720, OBART11G15080, OBART03G26940, OBART03G18420,
OBART03G29970, OBART08G15070, OBART03G14890, OBART11G16930, OBART05G12780, OBART03G36650, OBART03G19170, OBART01G03670, OBART09G08880, OBART01G23280, OBART04G20880, OBART07G21830, OBART03G08990, OBART01G05620, OBART08G20330, OBART01G33060, OBART01G30990, OBART02G17950, OBART03G27070, OBART02G35060, OBART05G04280, OBART03G16400, OBART09G13950, OBART08G11030, OBART08G13320,
OBART11G12910, OBART07G19220, OBART01G44370, OBART11G17710, OBART03G31100, OBART11G19890, OBART06G28010, OBART01G19810, OBART06G11800, OBART01G31290, OBART05G10690, OBART12G17460, OBART07G22120, OBART09G01610, OBART03G36090, OBART01G35790, OBART01G35980, OBART07G25140, OBART09G11570, OBART02G03610, OBART02G38210, OBART12G06040, OBART01G15430, OBART03G40410, OBART07G04660,
OBART05G17000, OBART05G18820, OBART07G06820, OBART01G45010, OBART04G12120, OBART12G09260, OBART04G28120, OBART01G02680, OBART10G16880, OBART07G17050, OBART03G13790, OBART06G12750, OBART03G17170, OBART03G14950, OBART05G00100, OBART08G15790, OBART02G12290, OBART04G05320, OBART10G16610, OBART11G04330, EPlOBAG00000002443, OBART10G03840, OBART12G08110, OBART10G12530, OBART12G13200,
OBART04G02340, OBART01G34280, OBART04G11690, OBART03G39340, OBART08G21290, OBART05G17570, OBART09G02750, OBART05G01550, OBART05G16030, OBART03G34720, OBART10G16140, OBART05G10020, OBART01G03060, OBART04G30790, OBART03G37000, OBART07G04270, OBART06G20060, OBART12G10680, OBART01G37450, OBART08G18570, OBART06G17450, OBART05G22700, OBART11G11570, OBART02G34680, OBART09G11700,
OBART04G29770, OBART10G13740, OBART02G37070, OBART01G18270, OBART06G16660, OBART09G10910, OBART06G04250, OBART07G25220, OBART03G38800, OBART01G11620, OBART02G22080, OBART08G17480, OBART02G01580, OBART03G13870, OBART11G19170, OBART04G07030, OBART03G07160, OBART09G06090, OBART11G06930, OBART03G08050, OBART09G19430, OBART11G15430, OBART03G39230, OBART03G25600, OBART08G19440,
OBART03G21690, OBART02G22750, OBART08G07700, OBART04G20100, OBART10G03540, OBART02G07600, OBART02G05710, OBART12G06610, OBART12G14380, OBART02G09720, OBART02G12680, OBART11G00400, OBART09G03580, OBART01G25550, OBART01G45790, OBART02G19550, OBART05G23570, OBART06G20360, OBART04G17770, OBART11G12140, OBART07G25310, OBART04G27250, OBART11G02740, OBART09G11420, OBART01G08700,
OBART12G06740, OBART03G05470, OBART09G03720, OBART01G40560, OBART12G18790, OBART07G11120, EPlOBAG00000002633, OBART11G08420, OBART08G07240, OBART01G21910, EPlOBAG00000001384, OBART05G02700, OBART01G11900, OBART08G16330, OBART12G18400, OBART04G29550, OBART04G20960, OBART10G01990, OBART12G03620, OBART01G04760, OBART01G04790, OBART03G11240, OBART04G06560, OBART05G23920, OBART04G02090,
OBART09G03470, OBART06G17800, OBART04G15130, OBART05G14200, OBART07G15170, OBART07G22600, OBART01G32930, OBART02G10520, OBART11G13470, OBART02G24350, OBART12G07280, OBART06G23250, OBART08G00820, EPlOBAG00000002265, OBART03G12500, OBART01G04110, OBART10G08380, OBART03G30300, OBART03G17040, EPlOBAG00000000406, OBART06G19020, OBART04G29050, OBART06G02310, OBART01G39820, OBART02G04810,
OBART07G19620, OBART06G08880, OBART05G08520, OBART05G26780, OBART05G03110, OBART02G01140, OBART12G11860, OBART07G04060, OBART11G19160, OBART12G20110, OBART06G03270, OBART08G04560, OBART01G34110, OBART02G13400, OBART01G31280, OBART07G02230, OBART04G29460, OBART06G21380, OBART06G23650, OBART04G19610, OBART01G42900, OBART07G25350, OBART07G14570, OBART03G11380, OBART06G00700,
OBART11G15850, OBART12G00920, OBART01G28270, OBART11G21620, OBART07G19130, OBART01G34310, OBART03G11510, OBART01G28700, EPlOBAG00000001109, OBART07G18540, OBART02G02440, OBART11G20950, OBART07G14350, OBART01G42150, OBART01G10330, OBART03G23580, OBART12G07400, OBART12G02560, OBART04G16940, OBART06G23100, OBART06G04740, OBART06G00220, OBART01G39790, OBART08G18470, OBART01G26180,
OBART03G17210, OBART07G09380, OBART03G18240, OBART11G01320, OBART05G28220, OBART03G33600, OBART05G02670, OBART03G41190, OBART02G31480, OBART06G24350, OBART09G10170, OBART06G06930, OBART10G03100, OBART05G15800, OBART03G12830, OBART09G10190, OBART04G30100, OBART10G05480, OBART12G19220, OBART12G05970, OBART12G07290, OBART07G00070, OBART05G23080, OBART06G11560, OBART11G09340,
OBART03G29010, OBART05G07830, OBART01G18360, OBART05G00430, OBART05G01250, OBART04G22400, OBART12G12260, OBART04G00760, OBART11G02220, OBART04G19920, OBART05G21770, OBART02G09420, OBART06G15730, OBART02G23690, OBART07G26400, OBART03G17240, OBART02G26830, OBART08G13790, OBART05G04460, OBART08G16820, EPlOBAG00000000306, OBART05G13300, OBART03G26080, OBART03G39280, OBART11G07890,
OBART04G06620, OBART04G24890, OBART12G08800, OBART03G39200, EPlOBAG00000002740, OBART01G22610, OBART04G10060, OBART08G06260, OBART11G03860, OBART05G00680, OBART11G10870, OBART10G15850, OBART05G24480, OBART01G40400, OBART05G06790, OBART07G14500, OBART04G23240, OBART02G37860, OBART11G08390, OBART03G01820, OBART06G27720, OBART03G08000, OBART10G10700, OBART10G12440, OBART04G24340,
OBART09G18960, OBART07G12200, OBART08G01750, OBART08G00550, OBART12G15590, OBART02G02390, OBART06G27230, OBART05G02170, OBART04G09730, OBART03G14150, OBART04G24950, OBART01G31060, OBART01G27070, OBART07G15660, OBART11G00270, OBART11G04940, OBART12G03640, OBART06G26850, OBART03G22550, OBART01G09740, OBART02G25870, OBART07G15120, OBART01G06880, OBART05G28230, OBART11G23650,
OBART02G23550, OBART01G42460, OBART04G11080, OBART05G01160, OBART03G14780, OBART06G05420, OBART02G05760, OBART12G01380, OBART03G35850, OBART01G21690, OBART08G18340, OBART03G07210, OBART09G06630, OBART12G05290, OBART02G02660, OBART03G33980, OBART03G08700, OBART04G28050, OBART02G14740, OBART01G44680, OBART05G19250, EPlOBAG00000001050, OBART04G14820, OBART11G09410, OBART06G08760,
OBART05G11610, OBART10G16780, OBART02G31170, OBART12G04140, OBART03G05170, OBART01G45900, EPlOBAG00000002547, OBART04G07590, OBART04G13960, OBART07G18970, OBART05G20390, OBART02G25120, OBART03G08960, OBART11G15470, OBART08G14460, OBART03G32050, OBART01G06530, OBART07G27470, OBART01G10110, OBART01G42810, OBART05G23270, OBART03G07330, OBART01G37300, OBART01G17230, OBART01G02170,
OBART01G28620, OBART06G19300, OBART03G18110, OBART01G01070, OBART03G28020, OBART06G06830, OBART12G14540, OBART03G37060, LIP1P, OBART10G12130, OBART09G17370, OBART09G16390, OBART02G17300, OBART05G21580, OBART11G06690, OBART07G25120, OBART03G37510, OBART04G07540, OBART04G08580, OBART03G01070, OBART12G01250, OBART06G23510, EPlOBAG00000001299, OBART02G32520, OBART01G45930,
OBART01G37810, OBART01G42670, OBART09G11310, OBART02G17430, OBART06G15680, OBART09G08860, OBART03G00300, OBART02G06760, OBART08G14710, OBART04G29320, OBART02G10380, OBART09G15740, OBART04G14870, OBART11G04970, OBART02G10300, OBART05G12860, OBART05G11470, OBART01G07150, OBART03G03080, OBART03G01000, OBART03G28450, OBART04G12490, OBART02G15460, OBART03G30540, OBART08G23320,
OBART04G21040, OBART02G26010, OBART02G03660, OBART07G04050, OBART03G26120, OBART04G14380, OBART03G08400, OBART10G16030, OBART07G18360, OBART05G19220, OBART11G02950, OBART01G21230, OBART05G01780, OBART07G22890, OBART06G12250, OBART03G18440, OBART02G20630, OBART02G32080, OBART01G22120, OBART01G15260, OBART01G43210, OBART04G19000, OBART06G04030, OBART08G12070, OBART02G36270,
OBART03G15350, OBART01G08180, OBART07G13630, OBART02G00690, OBART01G32560, OBART10G18890, OBART01G00570, OBART01G30270, OBART03G06260, OBART07G26620, OBART01G44510, OBART10G14590, OBART02G22950, OBART05G02810, OBART05G28050, OBART03G38300, OBART02G34860, OBART01G34770, OBART04G09400, OBART07G07530, OBART12G07130, OBART11G09690, OBART07G04430, OBART01G11340, OBART01G29380
